One subsystem of EMBL GEMs Amycolatopsis taiwanensis DSM 45107, a genome-scale metabolic model of Amycolatopsis taiwanensis DSM 45107: 19 reactions and 22 genes.
The model file names no subsystems; reactions are grouped by the subsystem or pathway that their identifiers have in BiGG, VMH, KEGG or MetaCyc, so a group may be only a fragment of its pathway.

- D-Erythrose 4-phosphate + H2O + Phosphoenolpyruvate → 2-Dehydro-3-deoxy-D-arabino-heptonate 7-phosphate + Phosphate in the cytosol. 3-deoxy-D-arabino-heptulosonate 7-phosphate synthetase (EC 2.5.1.54), encoded by WP_027943224.1 or WP_027947123.1 or WP_052372484.1 or WP_084143951.1.
- 2-Dehydro-3-deoxy-D-arabino-heptonate 7-phosphate → 3-Dehydroquinate + Phosphate in the cytosol. 3-dehydroquinate synthase (EC 4.2.3.4), encoded by WP_052371355.1.
- 3-Dehydroquinate → 3-Dehydroshikimate + H2O in the cytosol. 3-dehydroquinate dehydratase, irreversible (EC 4.2.1.10), encoded by WP_027940744.1.
- 3-Dehydroshikimate + H+ + NADPH ⇌ NADP+ + Shikimate in the cytosol. Shikimate dehydrogenase (EC 1.1.1.282), encoded by WP_027940760.1.
- ATP + Shikimate → ADP + H+ + Shikimate 5-phosphate in the cytosol. Shikimate kinase (EC 2.7.1.71), encoded by WP_027940746.1.
- Phosphoenolpyruvate + Shikimate 5-phosphate ⇌ 5-O-(1-Carboxyvinyl)-3-phosphoshikimate + Phosphate in the cytosol. 3-phosphoshikimate 1-carboxyvinyltransferase (EC 2.5.1.19), encoded by WP_027944374.1.
- 5-O-(1-Carboxyvinyl)-3-phosphoshikimate → Chorismate + Phosphate in the cytosol. Chorismate synthase (EC 4.2.3.5), encoded by WP_027940747.1.
- Chorismate + L-Glutamine → Anthranilate + L-Glutamate + H+ + Pyruvate in the cytosol. Anthranilate synthase (EC 4.1.3.27), encoded by WP_027943239.1 or WP_084144237.1.
- Anthranilate + 5-Phospho-alpha-D-ribose 1-diphosphate → Diphosphate + N-(5-Phospho-D-ribosyl)anthranilate in the cytosol. Anthranilate phosphoribosyltransferase (EC 2.4.2.18), encoded by WP_027943290.1.
- N-(5-Phospho-D-ribosyl)anthranilate → 1-(2-Carboxyphenylamino)-1-deoxy-D-ribulose 5-phosphate in the cytosol. Phosphoribosylanthranilate isomerase (irreversible) (EC 5.3.1.24), encoded by WP_027943247.1.
- 1-(2-Carboxyphenylamino)-1-deoxy-D-ribulose 5-phosphate + H+ → C'-(3-Indolyl)-glycerol 3-phosphate + CO2 + H2O in the cytosol. Indole-3-glycerol-phosphate synthase (EC 4.1.1.48), encoded by WP_027943237.1.
- C'-(3-Indolyl)-glycerol 3-phosphate + L-Serine → Glyceraldehyde 3-phosphate + H2O + L-Tryptophan in the cytosol. Tryptophan synthase (indoleglycerol phosphate) (EC 4.2.1.20), encoded by WP_052371777.1 and WP_052371794.1.
- C'-(3-Indolyl)-glycerol 3-phosphate → Glyceraldehyde 3-phosphate + Indole in the cytosol. Tryptophan synthase (indoleglycerol phosphate) (EC 4.2.1.20), encoded by WP_052371777.1 and WP_052371794.1.
- Indole + L-Serine → H2O + L-Tryptophan in the cytosol. Tryptophan synthase (indole) (EC 4.2.1.20), encoded by WP_052371777.1 and WP_052371794.1.
- 2-Oxoglutarate + L-Phenylalanine ⇌ L-Glutamate + Phenylpyruvate in the cytosol. Phenylalanine transaminase (EC 2.6.1.9), encoded by WP_027941030.1 or WP_027943156.1 or WP_043840662.1.
- 2-Oxoglutarate + L-Tyrosine ⇌ 3-(4-Hydroxyphenyl)pyruvate + L-Glutamate in the cytosol. Tyrosine transaminase (EC 2.6.1.1, 2.6.1.5, 2.6.1.57), encoded by WP_027941030.1 or WP_027943156.1.
- Chorismate → Prephenate in the cytosol. Chorismate mutase (EC 5.4.99.5), no gene assigned.
- NAD+ + Prephenate → 3-(4-Hydroxyphenyl)pyruvate + CO2 + NADH in the cytosol. Prephenate dehydrogenase (EC 1.3.1.12), encoded by WP_027941236.1.
- H+ + Prephenate → CO2 + H2O + Phenylpyruvate in the cytosol. Prephenate dehydratase (EC 4.2.1.91), encoded by WP_027942442.1.

Subsystem: Tyrosine, Tryptophan, and Phenylalanine Metabolism